A KEGG organism pathway
Organism: Campylobacter lari RM2100 (Prokaryotes > Bacteria > Campylobacterota > Campylobacter)
Derived from the reference map by orthology, which does not show that the pathway is active here.

## Reactions
- L-Methionine => S-Adenosyl-L-methionine. Orthophosphate + Diphosphate + S-Adenosyl-L-methionine <=> ATP + L-Methionine + H2O (R00177, EC 2.5.1.6). Catalysed by S-adenosylmethionine synthetase: metK (CLA_1051).
- 3-Dehydroshikimate => 3,5-Dehydroshikimate. 3-Dehydroshikimate + NADP+ <=> 3,5-Dehydroshikimate + NADPH + H+ (R12885, EC 1.1.1.25). Catalysed by shikimate dehydrogenase: aroE (CLA_0492).

## Compounds on the reference map, across all species
S-Adenosyl-L-methionine; Acetyl-CoA; Oxaloacetate; L-Aspartate; L-Methionine; Phosphoenolpyruvate; L-Tryptophan; L-Phenylalanine; L-Tyrosine; Malonyl-CoA; Anthranilate; Agmatine; p-Coumaroyl-CoA; Chorismate; Prephenate; Caffeoyl-CoA; Geranylgeranyl diphosphate; Feruloyl-CoA; trans-Cinnamate; trans,trans-Farnesyl diphosphate; Indole; Shikimate; Coniferyl alcohol; Squalene; Bergaptol; Xanthotoxol; (S)-2,3-Epoxysqualene; 1-O-Galloyl-beta-D-glucose; 3-(2-Hydroxyphenyl)propanoate; Gallate; Scopolin; Bergapten; Scopoletin; trans-2-Hydroxycinnamate; Xanthotoxin; Isopimpinellin; Dihydrocoumarin; 3-Dehydroshikimate; 5-Hydroxyxanthotoxin; Indoleglycerol phosphate; p-Coumaroylagmatine; Pentagalloylglucose; DIMBOA-glucoside; trans-beta-D-Glucosyl-2-hydroxycinnamate; Nicotianamine; (+)-Pinoresinol; cis-2-Hydroxycinnamate; cis-beta-D-Glucosyl-2-hydroxycinnamate; Coumarin; Zeaxanthin; Dronabinol; Cannabidiol; Gramine; Hordatine A; Hordatine B; Crocetin; Crocin; beta-Amyrin; Echinocystic acid; Ginsenoside Rg1; Quillaic acid; Angelicin; Esculetin; Fraxetin; Marmesin; Psoralen; Scoparone; Umbelliferone; Deoxypodophyllotoxin; Dihydroanhydropodorhizol; Lariciresinol; Matairesinol; Cannabidiolic acid; Podophyllotoxin; 3-Hydroxyindolin-2-one; Indolin-2-one; 2'-Deoxymugineic acid; 3''-Deamino-3''-oxonicotianamine; Mugineic acid; 3-Epihydroxymugineic acid; 3-Epihydroxy-2'-deoxymugineic acid; HBOA; DIBOA; DIBOA-glucoside; Picrocrocin; Safranal; Oleanolic acid; trans-Crocetin (beta-D-glucosyl) (beta-D-gentibiosyl) ester; TRIBOA-glucoside; Isoscopoletin; Osthenol; Demethylsuberosin; Secoisolariciresinol; Feruloylagmatine; (+)-Columbianetin; Crocetin dialdehyde; (3S)-3-Hydroxycyclocitral; Dammarenediol-II; beta-D-Glucosyl crocetin; Bis(beta-D-glucosyl) crocetin; beta-D-Gentiobiosyl crocetin; Cannabigerolate; 3,5,7-Trioxododecanoyl-CoA; 2,4-Dihydroxy-6-pentylbenzoate; (-)-Lariciresinol; (-)-Pinoresinol; (+)-Secoisolariciresinol; Ginsenoside Rb1; Protopanaxadiol; Protopanaxatriol; Ginsenoside Rd; Ginsenoside Rg3; Ginsenoside F2; Ginsenoside F1; beta-Citraurin; Bursehernin; (-)-5'-Demethylyatein; Pluviatolide; 6-Hydroxyferuloyl-CoA; 3-(Aminomethyl)indole; (1H-Indol-3-yl)-N-methylmethanamine; Delta9-Tetrahydrocannabinolate; Sideretin; 2,4-Dihydroxycinnamoyl-CoA; Ginsenoside C-K; (20S)-Ginsenoside Rh2; Ginsenoside Rh1; Bergamottin; Epoxybergamottin; 6',7'-Dihydroxybergamottin; 3,5-Dehydroshikimate; 5,8-Dihydroxypsoralen; 8-Hydroxybergapten; 6,7,8-Trihydroxycoumarin; Quillaic acid 3-O-beta-D-glucuronide; Quillaic acid 3-O-beta-D-galactosyl-1,2-beta-D-glucuronide; Quillaic acid 3-O-beta-D-xylosyl-1,3-(beta-D-galactosyl-1,2)-beta-D-glucuronide; Quillaic acid 3-O-alpha-L-rhamnosyl-1,3-(beta-D-galactosyl-1,2)-beta-D-glucuronide; Quillaic acid 3-O-beta-D-xylosyl-1,3-(beta-D-galactosyl-1,2)-beta-D-glucuronide-28-O-beta-D-fucoside; Quillaic acid 3-O-alpha-L-rhamnosyl-1,3-(beta-D-galactosyl-1,2)-beta-D-glucuronide-28-O-beta-D-fucoside; Quillaic acid 3-O-beta-D-xylosyl-1,3-(beta-D-galactosyl-1,2)-beta-D-glucuronide-28-O-alpha-L-rhamnosyl-1,2-beta-D-fucoside; Quillaic acid 3-O-alpha-L-rhamnosyl-1,3-(beta-D-galactosyl-1,2)-beta-D-glucuronide-28-O-alpha-L-rhamnosyl-1,2-beta-D-fucoside; Quillaic acid 3-O-beta-D-xylosyl-1,3-(beta-D-galactosyl-1,2)-beta-D-glucuronide-28-O-beta-D-xylosyl-1,4-alpha-L-rhamnosyl-1,2-beta-D-fucoside; Quillaic acid 3-O-alpha-L-rhamnosyl-1,3-(beta-D-galactosyl-1,2)-beta-D-glucuronide-28-O-beta-D-xylosyl-1,4-alpha-L-rhamnosyl-1,2-beta-D-fucoside; Quillaic acid 3-O-beta-D-xylosyl-1,3-(beta-D-galactosyl-1,2)-beta-D-glucuronide-28-O-beta-D-xylosyl-1,3-beta-D-xylosyl-1,4-alpha-L-rhamnosyl-1,2-beta-D-fucoside; Quillaic acid 3-O-alpha-L-rhamnosyl-1,3-(beta-D-galactosyl-1,2)-beta-D-glucuronide-28-O-beta-D-xylosyl-1,3-beta-D-xylosyl-1,4-alpha-L-rhamnosyl-1,2-beta-D-fucoside; Quillaic acid 3-O-beta-D-xylosyl-1,3-(beta-D-galactosyl-1,2)-beta-D-glucuronide-28-O-beta-D-apiosyl-1,3-beta-D-xylosyl-1,4-alpha-L-rhamnosyl-1,2-beta-D-fucoside; Quillaic acid 3-O-alpha-L-rhamnosyl-1,3-(beta-D-galactosyl-1,2)-beta-D-glucuronide-28-O-beta-D-apiosyl-1,3-beta-D-xylosyl-1,4-alpha-L-rhamnosyl-1,2-beta-D-fucoside; Quillaic acid 3-O-beta-D-xylosyl-1,3-(beta-D-galactosyl-1,2)-beta-D-glucuronide 28-O-beta-D-apiosyl-1,3-beta-D-xylosyl-1,4-(beta-D-glucosyl-1,3)-alpha-L-rhamnosyl-1,2-(alpha-L-rhamnosyl-1,3)-4-O-acetyl-beta-D-fucoside

The pathway described above: Biosynthesis of various plant secondary metabolites - Campylobacter lari RM2100
KEGG pathway cla00999
Class: Metabolism > Biosynthesis of other secondary metabolites

## Related pathways
- Glycolysis / Gluconeogenesis; Citrate cycle (TCA cycle); Cysteine and methionine metabolism; Phenylalanine, tyrosine and tryptophan biosynthesis; Terpenoid backbone biosynthesis
